Organism: Lolium perenne
Source: MapMan bin assignment (PLAZA 5.0)

Genes assigned to this bin (1):
- V3.Lp_chr4_0G24780

MapMan bin: Coenzyme metabolism > phylloquinone biosynthesis > 1,4-dihydroxy-2-naphtoate-phytyltransferase (MenA/ABC4)
Identifier: 7.14.7
Parent bin: Coenzyme metabolism > phylloquinone biosynthesis
